Organism: Pedobacter changchengzhani. Proteins placed by automatic annotation (unreviewed entries).

Sub-pathway: L-leucine from 3-methyl-2-oxobutanoate
Step 1 of 4: 2-isopropylmalate synthase (EC 2.3.3.13). Genes: leuA (EZJ43_12585, A0A4R5MIS5)
  3-methyl-2-oxobutanoate + acetyl-CoA + H2O = (2S)-2-isopropylmalate + CoA + H(+) [RHEA:21524]
Step 2 of 4: 3-isopropylmalate dehydratase (EC 4.2.1.33). Genes: leuC (EZJ43_12615, A0A4R5MKB1), leuD (EZJ43_12600, A0A4V2ZZX2)
  (2R,3S)-3-isopropylmalate = (2S)-2-isopropylmalate [RHEA:32287]
Step 3 of 4: 3-isopropylmalate dehydrogenase (EC 1.1.1.85). Genes: leuB (EZJ43_12590, A0A4R5MJ44)
  (2R,3S)-3-isopropylmalate + NAD(+) = 4-methyl-2-oxopentanoate + CO2 + NADH [RHEA:32271]
Step 4 of 4: branched-chain-amino-acid transaminase (EC 2.6.1.42). Genes: ilvE (EZJ43_12650, A0A4R5MJQ8)
  L-leucine + 2-oxoglutarate = 4-methyl-2-oxopentanoate + L-glutamate [RHEA:18321]
  L-valine + 2-oxoglutarate = 3-methyl-2-oxobutanoate + L-glutamate [RHEA:24813]
  L-isoleucine + 2-oxoglutarate = (S)-3-methyl-2-oxopentanoate + L-glutamate [RHEA:24801]
Step 4 of 4: branched-chain-amino-acid transaminase (EC 2.6.1.42). Genes: EZJ43_03375 (A0A4V3A0D2)
  L-isoleucine + 2-oxoglutarate = (S)-3-methyl-2-oxopentanoate + L-glutamate [RHEA:24801]
  L-valine + 2-oxoglutarate = 3-methyl-2-oxobutanoate + L-glutamate [RHEA:24813]
  L-leucine + 2-oxoglutarate = 4-methyl-2-oxopentanoate + L-glutamate [RHEA:18321]

Pathway: L-leucine biosynthesis (amino-acid biosynthesis) in Pedobacter changchengzhani.
